A KEGG organism pathway
Organism: Gallus gallus (chicken) (Eukaryotes > Animals > Birds > Galliformes)
The steps and any description are KEGG's general ones. This genome's genes are matched to them by orthology.

## Reaction sequence 1
Step 1: L-Glutamate => 4-Aminobutanoate. L-Glutamate <=> 4-Aminobutanoate + CO2 (R00261, EC 4.1.1.15). Catalysed by glutamate decarboxylase: GAD1 (395743), GAD2 (395395).
Step 2: 4-Aminobutanoate <=> Succinate semialdehyde. 4-Aminobutanoate + 2-Oxoglutarate <=> Succinate semialdehyde + L-Glutamate (R01648, EC 2.6.1.19). Catalysed by 4-aminobutyrate aminotransferase / (S)-3-amino-2-methylpropionate transaminase: ABAT (416642).
Step 3: Succinate semialdehyde => Succinate. Succinate semialdehyde + NAD+ + H2O <=> Succinate + NADH + H+ (R00713, EC 1.2.1.24). Catalysed by succinate-semialdehyde dehydrogenase: ALDH5A1 (420818).

## Reaction sequence 2 (genes listed for only part of it)
Step 1: Acetyl-CoA <=> Acetoacetyl-CoA. 2 Acetyl-CoA <=> CoA + Acetoacetyl-CoA (R00238, EC 2.3.1.9). Catalysed by acetyl-CoA C-acetyltransferase: ACAT2 (421587), ACAT1 (418968).
Step 2: Acetoacetyl-CoA + Acetyl-CoA => (S)-3-Hydroxy-3-methylglutaryl-CoA. (S)-3-Hydroxy-3-methylglutaryl-CoA + CoA <=> Acetyl-CoA + H2O + Acetoacetyl-CoA (R01978, EC 2.3.3.10). Catalysed by hydroxymethylglutaryl-CoA synthase: HMGCS1 (396379), HMGCS2 (424380).
Step 3: (S)-3-Hydroxy-3-methylglutaryl-CoA => Acetoacetate + Acetyl-CoA. (S)-3-Hydroxy-3-methylglutaryl-CoA <=> Acetyl-CoA + Acetoacetate (R01360, EC 4.1.3.4). Catalysed by hydroxymethylglutaryl-CoA lyase: HMGCL (396316), HMGCLL1 (421886).
Step 4: Acetoacetate <=> (R)-3-Hydroxybutanoate. (R)-3-Hydroxybutanoate + NAD+ <=> Acetoacetate + NADH + H+ (R01361, EC 1.1.1.30). Catalysed by 3-hydroxybutyrate dehydrogenase: BDH1A (424891), BDH1B (424892).
Step 5: From the product of step 3: Acetoacetate => Acetone. Reaction R01366. No gene is listed for this step.

## Further reactions
- Acetoacetate <=> Acetoacetyl-CoA. Succinyl-CoA + Acetoacetate <=> Succinate + Acetoacetyl-CoA (R00410, EC 2.8.3.5). Catalysed by 3-oxoacid CoA-transferase: OXCT1 (427190).
- Acetoacetate => Acetoacetyl-CoA. ATP + Acetoacetate + CoA <=> AMP + Diphosphate + Acetoacetyl-CoA (R01357, EC 6.2.1.16). Catalysed by acetoacetyl-CoA synthetase: AACS (416811).
- Butanoyl-CoA => Crotonoyl-CoA. Butanoyl-CoA + FAD <=> FADH2 + Crotonoyl-CoA (R01175, EC 1.3.8.1). Catalysed by butyryl-CoA dehydrogenase: ACADS (416969).
- Butanoic acid => Butanoyl-CoA. ATP + Butanoic acid + CoA <=> AMP + Diphosphate + Butanoyl-CoA (R01176, EC 6.2.1.2). Catalysed by medium-chain acyl-CoA synthetase: ACSM3 (426999), ACSM4 (426991), ACSM5 (426992).
- Crotonoyl-CoA <=> (S)-3-Hydroxybutanoyl-CoA. (S)-3-Hydroxybutanoyl-CoA <=> Crotonoyl-CoA + H2O (R03026, EC 4.2.1.17). Catalysed by enoyl-CoA hydratase: ECHS1 (770828); enoyl-CoA hydratase / 3-hydroxyacyl-CoA dehydrogenase / 3,2-trans-enoyl-CoA isomerase: EHHADH (424877); enoyl-CoA hydratase / long-chain 3-hydroxyacyl-CoA dehydrogenase: HADHA (395929).
- (S)-3-Hydroxybutanoyl-CoA <=> Acetoacetyl-CoA. (S)-3-Hydroxybutanoyl-CoA + NAD+ <=> Acetoacetyl-CoA + NADH + H+ (R01975, EC 1.1.1.35). Catalysed by 3-hydroxyacyl-CoA dehydrogenase: HADH (420290); enoyl-CoA hydratase / 3-hydroxyacyl-CoA dehydrogenase / 3,2-trans-enoyl-CoA isomerase: EHHADH.
- 2-Oxoglutarate => 2-Hydroxyglutarate. 2-Hydroxyglutarate + FAD <=> 2-Oxoglutarate + FADH2 (R03534, EC 1.1.99.2). Catalysed by 2-hydroxyglutarate dehydrogenase: L2HGDH (423573).

This pathway is Butanoate metabolism - Gallus gallus (chicken).
KEGG pathway gga00650
Class: Metabolism > Carbohydrate metabolism

## Modules complete in this genome
- GABA (gamma-Aminobutyrate) shunt (M00027)
